A KEGG organism pathway
Organism: Mycobacterium marinum M (Prokaryotes > Bacteria > Actinomycetota > Mycobacterium)
The steps and any description are KEGG's general ones. This genome's genes are matched to them by orthology.

Reaction sequence 1
1. Phosphatidate => CDP-diacylglycerol. CTP + Phosphatidate <=> Diphosphate + CDP-diacylglycerol (R01799, EC 2.7.7.41). Catalysed by phosphatidate cytidylyltransferase: cdsA (MMAR_1828).
2. CDP-diacylglycerol => Phosphatidylserine. CDP-diacylglycerol + L-Serine <=> CMP + Phosphatidylserine (R01800, EC 2.7.8.8). Catalysed by CDP-diacylglycerol---serine O-phosphatidyltransferase: pssA (MMAR_0753).
3. Phosphatidylserine => Phosphatidylethanolamine. Phosphatidylserine <=> Phosphatidylethanolamine + CO2 (R02055, EC 4.1.1.65). Catalysed by phosphatidylserine decarboxylase: psd (MMAR_0754).

Further reactions
- 1,2-Diacyl-sn-glycerol => Phosphatidate. ATP + 1,2-Diacyl-sn-glycerol <=> ADP + Phosphatidate (R02240, EC 2.7.1.107). Catalysed by diacylglycerol kinase (ATP): MMAR_3345.
- Phosphatidylcholine => Choline phosphate + 1,2-Diacyl-sn-glycerol. Phosphatidylcholine + H2O <=> 1,2-Diacyl-sn-glycerol + Choline phosphate (R01312, EC 3.1.4.3). Catalysed by phospholipase C: plcB_3 (MMAR_0284), plcB_2 (MMAR_1485), plcB (MMAR_3566), plcB_5 (MMAR_3656), plcB_4 (MMAR_3657), plcB_1 (MMAR_3823), plcB_6 (MMAR_4722).
- sn-Glycero-3-phosphocholine => sn-Glycerol 3-phosphate + Choline. sn-Glycero-3-phosphocholine + H2O <=> Choline + sn-Glycerol 3-phosphate (R01030, EC 3.1.4.46). Catalysed by glycerophosphoryl diester phosphodiesterase: glpQ2 (MMAR_0494), glpQ1 (MMAR_5394).
- sn-Glycerol 3-phosphate <=> Glycerone phosphate. sn-Glycerol 3-phosphate + NAD+ <=> Glycerone phosphate + NADH + H+ (R00842, EC 1.1.1.94). Catalysed by glycerol-3-phosphate dehydrogenase (NAD(P)+): gpdA1 (MMAR_0915), gpdA2 (MMAR_1732).
- 1-Acyl-sn-glycerol 3-phosphate => Phosphatidate. Phosphatidate + CoA <=> 1-Acyl-sn-glycerol 3-phosphate + Acyl-CoA (R02241, EC 2.3.1.51). Catalysed by 1-acyl-sn-glycerol-3-phosphate acyltransferase: MMAR_3226.
- sn-Glycerol 3-phosphate <=> Glycerone phosphate. sn-Glycerol 3-phosphate + NADP+ <=> Glycerone phosphate + NADPH + H+ (R00844, EC 1.1.1.94). Catalysed by glycerol-3-phosphate dehydrogenase (NAD(P)+): gpdA1, gpdA2.
- sn-Glycerol 3-phosphate <=> Glycerone phosphate. sn-Glycerol 3-phosphate + FAD <=> Glycerone phosphate + FADH2 (R00848, EC 1.1.5.3). Catalysed by glycerol-3-phosphate dehydrogenase: glpD2 (MMAR_1225), glpD1 (MMAR_3342).
- sn-Glycerol 3-phosphate => 1-Acyl-sn-glycerol 3-phosphate. sn-Glycerol 3-phosphate + Acyl-CoA <=> 1-Acyl-sn-glycerol 3-phosphate + CoA (R00851, EC 2.3.1.15). Catalysed by glycerol-3-phosphate O-acyltransferase: plsB1 (MMAR_2371), plsB2 (MMAR_3833).
- Phosphatidylethanolamine => Ethanolamine phosphate + 1,2-Diacyl-sn-glycerol. Phosphatidylethanolamine + H2O <=> 1,2-Diacyl-sn-glycerol + Ethanolamine phosphate (R02052, EC 3.1.4.3). Catalysed by phospholipase C: plcB_3, plcB_2, plcB, plcB_5, plcB_4, plcB_1, plcB_6.
- Ethanolamine <=> Acetaldehyde. Ethanolamine <=> Acetaldehyde + Ammonia (R00749, EC 4.3.1.7). Catalysed by ethanolamine ammonia-lyase large subunit: eutB (MMAR_0664); ethanolamine ammonia-lyase small subunit: eutC (MMAR_0663).
- sn-Glycero-3-phosphoethanolamine => Ethanolamine + sn-Glycerol 3-phosphate. sn-Glycero-3-phosphoethanolamine + H2O <=> Ethanolamine + sn-Glycerol 3-phosphate (R01470, EC 3.1.4.46). Catalysed by glycerophosphoryl diester phosphodiesterase: glpQ2, glpQ1.
- CDP-diacylglycerol => Phosphatidate. CDP-diacylglycerol + H2O <=> CMP + Phosphatidate (R01797, EC 3.6.1.26). Catalysed by CDP-diacylglycerol pyrophosphatase: cdh (MMAR_3445).
- CDP-diacylglycerol => Phosphatidylglycerophosphate. CDP-diacylglycerol + sn-Glycerol 3-phosphate <=> CMP + Phosphatidylglycerophosphate (R01801, EC 2.7.8.5). Catalysed by CDP-diacylglycerol---glycerol-3-phosphate 3-phosphatidyltransferase: pgsA3 (MMAR_1969).
- Phosphatidylglycerol => 1,2-Diacyl-sn-glycerol + 1,2-Diacyl-sn-glycerol. Phosphatidylglycerol + H2O <=> 1,2-Diacyl-sn-glycerol + sn-Glycerol 3-phosphate (R02027, EC 3.1.4.3). Catalysed by phospholipase C: plcB_3, plcB_2, plcB, plcB_5, plcB_4, plcB_1, plcB_6.
- CDP-diacylglycerol + Phosphatidylglycerol => Cardiolipin. Phosphatidylglycerol + CDP-diacylglycerol <=> Cardiolipin + CMP (R02030, EC 2.7.8.41). Catalysed by cardiolipin synthase (CMP-forming): pgsA2 (MMAR_2699).

This pathway is Glycerophospholipid metabolism - Mycobacterium marinum M.
KEGG pathway mmi00564
Class: Metabolism > Lipid metabolism

Modules complete in this genome
- Phosphatidylethanolamine (PE) biosynthesis, PA => PS => PE (M00093)
